Phenylalanine metabolism - Geodermatophilus obscurus
KEGG pathway gob00360
Organism: Geodermatophilus obscurus (Prokaryotes > Bacteria > Actinomycetota > Geodermatophilus)
Derived from the reference map by orthology, which does not show that the pathway is active here.
Class: Metabolism > Amino acid metabolism

## Phenylacetate degradation, phenylaxetate => acetyl-CoA/succinyl-CoA (module M00878, partly present)
(1) Phenylacetic acid => Phenylacetyl-CoA. ATP + Phenylacetic acid + CoA <=> AMP + Diphosphate + Phenylacetyl-CoA (R02539, EC 6.2.1.30). Catalysed by phenylacetate-CoA ligase: Gobs_1908.
(2) Phenylacetyl-CoA => 2-(1,2-Epoxy-1,2-dihydrophenyl)acetyl-CoA. Phenylacetyl-CoA + Oxygen + NADPH + H+ <=> 2-(1,2-Epoxy-1,2-dihydrophenyl)acetyl-CoA + H2O + NADP+ (R09838, EC 1.14.13.149). Catalysed by ring-1,2-phenylacetyl-CoA epoxidase subunit PaaA: Gobs_1907; ring-1,2-phenylacetyl-CoA epoxidase subunit PaaB: Gobs_1906; ring-1,2-phenylacetyl-CoA epoxidase subunit PaaC: Gobs_1905; ring-1,2-phenylacetyl-CoA epoxidase subunit PaaD: Gobs_1904; ring-1,2-phenylacetyl-CoA epoxidase subunit PaaE: Gobs_1903.
(3) 2-(1,2-Epoxy-1,2-dihydrophenyl)acetyl-CoA <=> 2-Oxepin-2(3H)-ylideneacetyl-CoA (R09837, EC 5.3.3.18). Catalysed by 2-(1,2-epoxy-1,2-dihydrophenyl)acetyl-CoA isomerase: Gobs_0060, Gobs_0895.
(4) 2-Oxepin-2(3H)-ylideneacetyl-CoA => 3-Oxo-5,6-dehydrosuberyl-CoA semialdehyde. 2-Oxepin-2(3H)-ylideneacetyl-CoA + H2O <=> 3-Oxo-5,6-dehydrosuberyl-CoA semialdehyde (R09836, EC 3.3.2.12). Catalysed by oxepin-CoA hydrolase / 3-oxo-5,6-dehydrosuberyl-CoA semialdehyde dehydrogenase: Gobs_1910.
(5) 3-Oxo-5,6-dehydrosuberyl-CoA semialdehyde => 3-Oxo-5,6-dehydrosuberyl-CoA. 3-Oxo-5,6-dehydrosuberyl-CoA semialdehyde + NADP+ + H2O <=> 3-Oxo-5,6-dehydrosuberyl-CoA + NADPH + H+ (R09820, EC 1.2.1.91). Catalysed by oxepin-CoA hydrolase / 3-oxo-5,6-dehydrosuberyl-CoA semialdehyde dehydrogenase: Gobs_1910.
(6) 3-Oxo-5,6-dehydrosuberyl-CoA => 5-Carboxy-2-pentenoyl-CoA. 3-Oxo-5,6-dehydrosuberyl-CoA + CoA <=> 5-Carboxy-2-pentenoyl-CoA + Acetyl-CoA (R09839, EC 2.3.1.223). Catalysed by 2-(1,2-epoxy-1,2-dihydrophenyl)acetyl-CoA isomerase: Gobs_0060, Gobs_0895.
(7) 5-Carboxy-2-pentenoyl-CoA => (3S)-3-Hydroxyadipyl-CoA. 5-Carboxy-2-pentenoyl-CoA + H2O <=> (3S)-3-Hydroxyadipyl-CoA (R06942, EC 4.2.1.17). Catalysed by enoyl-CoA hydratase: Gobs_3773.
(8) (3S)-3-Hydroxyadipyl-CoA => 3-Oxoadipyl-CoA. (3S)-3-Hydroxyadipyl-CoA + NAD+ <=> 3-Oxoadipyl-CoA + NADH + H+ (R06941, EC 1.1.1.157). Catalysed by 3-hydroxybutyryl-CoA dehydrogenase: Gobs_1912, Gobs_4119.
(9) 3-Oxoadipyl-CoA => Succinyl-CoA. Reaction R00829. No gene is listed for this step.

## Further reactions
* trans-Cinnamate => cis-3-(3-Carboxyethenyl)-3,5-cyclohexadiene-1,2-diol. trans-Cinnamate + Oxygen + NADH + H+ <=> cis-3-(3-Carboxyethenyl)-3,5-cyclohexadiene-1,2-diol + NAD+ (R06783, EC 1.14.12.19). Catalysed by 3-phenylpropionate/trans-cinnamate dioxygenase ferredoxin component: Gobs_2066.
* trans-3-Hydroxycinnamate => trans-2,3-Dihydroxycinnamate. trans-3-Hydroxycinnamate + Oxygen + NADH + H+ <=> trans-2,3-Dihydroxycinnamate + H2O + NAD+ (R06787, EC 1.14.13.127). Catalysed by 3-(3-hydroxy-phenyl)propionate hydroxylase: Gobs_1919, Gobs_4947.
* 3-(3-Hydroxyphenyl)propanoic acid => 3-(2,3-Dihydroxyphenyl)propanoate. 3-(3-Hydroxyphenyl)propanoic acid + Oxygen + NADH + H+ <=> 3-(2,3-Dihydroxyphenyl)propanoate + H2O + NAD+ (R06786, EC 1.14.13.127). Catalysed by 3-(3-hydroxy-phenyl)propionate hydroxylase: Gobs_1919, Gobs_4947.
* Phenylpropanoate => cis-3-(Carboxy-ethyl)-3,5-cyclo-hexadiene-1,2-diol. Phenylpropanoate + Oxygen + NADH + H+ <=> cis-3-(Carboxy-ethyl)-3,5-cyclo-hexadiene-1,2-diol + NAD+ (R06782, EC 1.14.12.19). Catalysed by 3-phenylpropionate/trans-cinnamate dioxygenase ferredoxin component: Gobs_2066.
* Phenylacetyl-CoA => Phenylacetic acid. Phenylacetyl-CoA + H2O <=> Phenylacetic acid + CoA (R09840, EC 3.1.2.-). Catalysed by acyl-CoA thioesterase: Gobs_0467.
* Phenylpyruvate <=> L-Phenylalanine. L-Phenylalanine + 2-Oxoglutarate <=> Phenylpyruvate + L-Glutamate (R00694, EC 2.6.1.1, 2.6.1.9). Catalysed by aspartate aminotransferase: Gobs_4527; histidinol-phosphate aminotransferase: Gobs_0538, Gobs_3241, Gobs_4408.
* Phenylpyruvate => 2-Hydroxyphenylacetate. Phenylpyruvate + Oxygen <=> 2-Hydroxyphenylacetate + CO2 (R01372, EC 1.13.11.27). Catalysed by 4-hydroxyphenylpyruvate dioxygenase: Gobs_1926.
* 2-Phenylacetamide => Phenylacetic acid. 2-Phenylacetamide + H2O <=> Phenylacetic acid + Ammonia (R02540, EC 3.5.1.4). Catalysed by amidase: Gobs_0303, Gobs_1543, Gobs_2037, Gobs_2094, Gobs_4989.
* L-Phenylalanine => Phenethylamine. L-Phenylalanine <=> Phenethylamine + CO2 (R00699, EC 4.1.1.28). Catalysed by aromatic-L-amino-acid/L-tryptophan decarboxylase: Gobs_3209.
* Phenethylamine <=> Phenylacetaldehyde. Phenethylamine + Oxygen + H2O <=> Phenylacetaldehyde + Ammonia + Hydrogen peroxide (R02613, EC 1.4.3.21). Catalysed by primary-amine oxidase: Gobs_1742, Gobs_1923.
